# Styrene degradation - Paraburkholderia hospita
KEGG pathway phs00643
Organism: Paraburkholderia hospita (Prokaryotes > Bacteria > Betaproteobacteria > Paraburkholderia)
The steps and any description are KEGG's general ones. This genome's genes are matched to them by orthology.
Class: Metabolism > Xenobiotics biodegradation and metabolism

[Reactions]
* Homogentisate => 4-Maleylacetoacetate. Homogentisate + Oxygen <=> 4-Maleylacetoacetate (R02519, EC 1.13.11.5). Catalysed by homogentisate 1,2-dioxygenase: C2L64_14550, C2L64_49110, C2L64_23690, C2L64_23775.
* 4-Maleylacetoacetate <=> 4-Fumarylacetoacetate (R03181, EC 5.2.1.2). Catalysed by maleylacetoacetate isomerase: maiA (C2L64_01715).
* 4-Fumarylacetoacetate => Fumarate + Acetoacetate. Acetoacetate + Fumarate <=> 4-Fumarylacetoacetate + H2O (R01364, EC 3.7.1.2). Catalysed by fumarylacetoacetase: fahA (C2L64_34790), fahA (C2L64_24525), fahA (C2L64_14545), fahA (C2L64_49105); fumarylacetoacetate (FAA) hydrolase: C2L64_01250.
* Lactoyl-CoA => (S)-Lactate. Lactoyl-CoA + Acetate <=> (S)-Lactate + Acetyl-CoA (R05508, EC 2.8.3.1). Catalysed by propionate CoA-transferase: C2L64_32430, C2L64_42380, C2L64_51600, C2L64_35310.
* Acrylonitrile => Acrylamide. Acrylamide <=> Acrylonitrile + H2O (R05379, EC 4.2.1.84). Catalysed by nitrile hydratase subunit alpha: nthA (C2L64_28140), nthA (C2L64_19570); nitrile hydratase subunit beta: nthB (C2L64_19575), nthB (C2L64_28135).
* Acrylamide => Acrylic acid. Acrylic acid + Ammonia <=> Acrylamide + H2O (R05551, EC 3.5.1.4). Catalysed by amidase: C2L64_00575, C2L64_07315, C2L64_35120, C2L64_41640, C2L64_08350, C2L64_27960, C2L64_41670, C2L64_25815.
* Phenylacetaldehyde => Phenylacetic acid. Phenylacetaldehyde + NAD+ + H2O <=> Phenylacetic acid + NADH + H+ (R02536, EC 1.2.1.39). Catalysed by phenylacetaldehyde dehydrogenase: C2L64_30160, C2L64_30740, C2L64_49160, C2L64_33705, C2L64_49740.
* Phenylacetonitrile => 2-Phenylacetamide. Phenylacetonitrile + H2O <=> 2-Phenylacetamide (R07854, EC 4.2.1.84). Catalysed by nitrile hydratase subunit alpha: nthA; nitrile hydratase subunit beta: nthB.
* 2-Phenylacetamide => Phenylacetic acid. 2-Phenylacetamide + H2O <=> Phenylacetic acid + Ammonia (R02540, EC 3.5.1.4). Catalysed by amidase: C2L64_00575, C2L64_07315, C2L64_35120, C2L64_41640, C2L64_08350, C2L64_27960, C2L64_41670, C2L64_25815.
* Phenylacetonitrile => Phenylacetic acid. Phenylacetonitrile + 2 H2O <=> Phenylacetic acid + Ammonia (R07855, EC 3.5.5.1). Catalysed by nitrilase: C2L64_29890, C2L64_25980, C2L64_40025.
